EMBL GEMs Paenibacillus catalpae CGMCC 1 10784: Glycolysis
Organism: Paenibacillus catalpae CGMCC 1 10784
3 reactions and 1 gene.
The model file names no subsystems; reactions are grouped by the subsystem or pathway that their identifiers have in BiGG, VMH, KEGG or MetaCyc, so a group may be only a fragment of its pathway.

1. Dehydrogluconokinase (2DHGLCK), EC 2.7.1.13
   ATP + 2 H+ + 2-Dehydro-D-gluconate => ADP + 6-Phospho-2-dehydro-D-gluconate  (cytosol)

2. Phosphogluconate 2 dehydrogenase (PGLCNDH), EC 1.1.1.43
   NADPH + 6-Phospho-2-dehydro-D-gluconate <=> 6-Phospho-D-gluconate + 2 H+ + NADP+  (cytosol)
   Genes: WP_091187059.1

3. GADktpp, EC 1.1.99.3
   FAD [cytosol] + D-Gluconate [periplasm] <=> FADH2 [cytosol] + 2-Dehydro-D-gluconate [periplasm]